# Phenylalanine, tyrosine and tryptophan biosynthesis - Syntrophobotulus glycolicus
KEGG pathway sgy00400
Organism: Syntrophobotulus glycolicus (Prokaryotes > Bacteria > Clostridia > Syntrophobotulus)
The steps and any description are KEGG's general ones. This genome's genes are matched to them by orthology.
Class: Metabolism > Amino acid metabolism

Tryptophan biosynthesis, chorismate => tryptophan (module M00023, complete in this genome):
Step 1: Chorismate => Anthranilate. Chorismate + Ammonia <=> Anthranilate + Pyruvate + H2O (R00985, EC 4.1.3.27). Catalysed by anthranilate synthase component I: Sgly_2875; anthranilate synthase component II: Sgly_2874. Alternatively: Chorismate + L-Glutamine <=> Anthranilate + Pyruvate + L-Glutamate (R00986, EC 4.1.3.27). Catalysed by anthranilate synthase component I: Sgly_2875; anthranilate synthase component II: Sgly_2874.
Step 2: Anthranilate <=> N-(5-Phospho-D-ribosyl)anthranilate. N-(5-Phospho-D-ribosyl)anthranilate + Diphosphate <=> Anthranilate + 5-Phospho-alpha-D-ribose 1-diphosphate (R01073, EC 2.4.2.18). Catalysed by anthranilate phosphoribosyltransferase: Sgly_2873.
Step 3: N-(5-Phospho-D-ribosyl)anthranilate <=> 1-(2-Carboxyphenylamino)-1-deoxy-D-ribulose 5-phosphate (R03509, EC 5.3.1.24). Catalysed by phosphoribosylanthranilate isomerase: Sgly_2871.
Step 4: 1-(2-Carboxyphenylamino)-1-deoxy-D-ribulose 5-phosphate <=> Indoleglycerol phosphate. 1-(2-Carboxyphenylamino)-1-deoxy-D-ribulose 5-phosphate <=> Indoleglycerol phosphate + CO2 + H2O (R03508, EC 4.1.1.48). Catalysed by indole-3-glycerol phosphate synthase: Sgly_2872.
Step 5: Indoleglycerol phosphate <=> L-Tryptophan. L-Serine + Indoleglycerol phosphate <=> L-Tryptophan + D-Glyceraldehyde 3-phosphate + H2O (R02722, EC 4.2.1.20). Catalysed by tryptophan synthase alpha chain: Sgly_2869; tryptophan synthase beta chain: Sgly_1843, Sgly_2870.

Shikimate pathway, phosphoenolpyruvate + erythrose-4P => chorismate (module M00022, partly present):
Step 1: Phosphoenolpyruvate + D-Erythrose 4-phosphate => 2-Dehydro-3-deoxy-D-arabino-heptonate 7-phosphate. Phosphoenolpyruvate + D-Erythrose 4-phosphate + H2O <=> 2-Dehydro-3-deoxy-D-arabino-heptonate 7-phosphate + Orthophosphate (R01826, EC 2.5.1.54). Catalysed by 3-deoxy-7-phosphoheptulonate synthase: Sgly_1629, Sgly_1650; 3-deoxy-7-phosphoheptulonate synthase: Sgly_2375.
Step 2: 2-Dehydro-3-deoxy-D-arabino-heptonate 7-phosphate => 3-Dehydroquinate. 2-Dehydro-3-deoxy-D-arabino-heptonate 7-phosphate <=> 3-Dehydroquinate + Orthophosphate (R03083, EC 4.2.3.4). Catalysed by 3-dehydroquinate synthase: Sgly_2373.
Step 3: 3-Dehydroquinate <=> 3-Dehydroshikimate. 3-Dehydroquinate <=> 3-Dehydroshikimate + H2O (R03084, EC 4.2.1.10). Catalysed by 3-dehydroquinate dehydratase II: Sgly_1920.
Step 4: 3-Dehydroshikimate <=> Shikimate. Reaction R02413. No gene is listed for this step.
Step 5: Shikimate => Shikimate 3-phosphate. ATP + Shikimate <=> ADP + Shikimate 3-phosphate (R02412, EC 2.7.1.71). Catalysed by shikimate kinase: Sgly_1932.
Step 6: Shikimate 3-phosphate <=> 5-O-(1-Carboxyvinyl)-3-phosphoshikimate. Phosphoenolpyruvate + Shikimate 3-phosphate <=> Orthophosphate + 5-O-(1-Carboxyvinyl)-3-phosphoshikimate (R03460, EC 2.5.1.19). Catalysed by 3-phosphoshikimate 1-carboxyvinyltransferase: Sgly_2372.
Step 7: 5-O-(1-Carboxyvinyl)-3-phosphoshikimate => Chorismate. 5-O-(1-Carboxyvinyl)-3-phosphoshikimate <=> Chorismate + Orthophosphate (R01714, EC 4.2.3.5). Catalysed by chorismate synthase: Sgly_2371.

Phenylalanine biosynthesis, chorismate => phenylpyruvate => phenylalanine (module M00024, partly present):
Step 1: Chorismate <=> Prephenate (R01715, EC 5.4.99.5). Catalysed by chorismate mutase: Sgly_1687; chorismate mutase: Sgly_1699; chorismate mutase / prephenate dehydratase: Sgly_2370.
Step 2: Prephenate => Phenylpyruvate. Prephenate <=> Phenylpyruvate + H2O + CO2 (R01373, EC 4.2.1.51). Catalysed by chorismate mutase / prephenate dehydratase: Sgly_2370.
Step 3: Phenylpyruvate <=> L-Phenylalanine. L-Phenylalanine + 2-Oxoglutarate <=> Phenylpyruvate + L-Glutamate (R00694, EC 2.6.1.1, 2.6.1.9). Catalysed by aspartate aminotransferase: Sgly_0435; histidinol-phosphate aminotransferase: Sgly_0712, Sgly_2795; aspartate aminotransferase: Sgly_0461.

Tyrosine biosynthesis, chorismate => HPP => tyrosine (module M00025, partly present):
Step 1: Chorismate <=> Prephenate. Reaction R01715 (Sgly_1687, Sgly_1699, Sgly_2370), as in step 1 of module M00024.
Step 2: Prephenate <=> 3-(4-Hydroxyphenyl)pyruvate. Prephenate + NAD+ <=> 3-(4-Hydroxyphenyl)pyruvate + CO2 + NADH + H+ (R01728, EC 1.3.1.12). Catalysed by prephenate dehydrogenase: Sgly_2374.
Step 3: 3-(4-Hydroxyphenyl)pyruvate <=> L-Tyrosine. L-Tyrosine + 2-Oxoglutarate <=> 3-(4-Hydroxyphenyl)pyruvate + L-Glutamate (R00734, EC 2.6.1.1, 2.6.1.9). Catalysed by aspartate aminotransferase: Sgly_0435; histidinol-phosphate aminotransferase: Sgly_0712, Sgly_2795; aspartate aminotransferase: Sgly_0461.

Further reactions:
* L-Arogenate => L-Phenylalanine. L-Arogenate <=> L-Phenylalanine + H2O + CO2 (R00691, EC 4.2.1.51). Catalysed by chorismate mutase / prephenate dehydratase: Sgly_2370.
* Indoleglycerol phosphate <=> Indole. Indoleglycerol phosphate <=> Indole + D-Glyceraldehyde 3-phosphate (R02340, EC 4.2.1.20). Catalysed by tryptophan synthase alpha chain: Sgly_2869; tryptophan synthase beta chain: Sgly_1843, Sgly_2870.
* Indole => L-Tryptophan. L-Serine + Indole <=> L-Tryptophan + H2O (R00674, EC 4.2.1.20). Catalysed by tryptophan synthase alpha chain: Sgly_2869; tryptophan synthase beta chain: Sgly_1843, Sgly_2870.

Modules complete in this genome:
* Tryptophan biosynthesis, chorismate => tryptophan (M00023)
